Organism: Hymenobacter sedentarius. Proteins placed by automatic annotation (unreviewed entries).

Sub-pathway: GMP from XMP (L-Gln route)
Step 1 of 1: GMP synthase (glutamine-hydrolyzing) (EC 6.3.5.2). Genes: guaA (AUC43_12650, A0A0U4ACD3)
  XMP + L-glutamine + ATP + H2O = GMP + L-glutamate + AMP + diphosphate + 2 H(+) [RHEA:11680]

Pathway: GMP biosynthesis (purine metabolism) in Hymenobacter sedentarius.
